Nitrogen metabolism - Marinicellulosiphila megalodicopiae
KEGG pathway mmeg00910
Organism: Marinicellulosiphila megalodicopiae (Prokaryotes > Bacteria > other Gammaproteobacteria > Marinicellulosiphila)
Genes are placed on KEGG's reference pathway by orthology. The organism may not use every step.
Only part of this genome's gene assignments is listed here.
Class: Metabolism > Energy metabolism

[Reactions]
* Nitrate <=> Nitrite. Nitrite + Acceptor + H2O <=> Nitrate + Reduced acceptor (R00798, EC 1.7.99.-). Catalysed by nitrate reductase (cytochrome), electron transfer subunit: TYM08_P0142.
* Ammonia => L-Glutamine. ATP + L-Glutamate + Ammonia <=> ADP + Orthophosphate + L-Glutamine (R00253, EC 6.3.1.2). Catalysed by glutamine synthetase: TYM08_P2124.

[Modules complete in this genome]
* Dissimilatory nitrate reduction, nitrate => ammonia (M00530)
